Phosphatidylglycerol biosynthesis in Rodentolepis nana

Class: Phospholipid metabolism. Proteins placed by automatic annotation (unreviewed entries).

Sub-pathway: phosphatidylglycerol from CDP-diacylglycerol
Step 1 of 2: CDP-diacylglycerol--glycerol-3-phosphate 1-phosphatidyltransferase (EC 2.7.8.5). Genes: HNAJ_LOCUS9557 (A0A158QIK6)
  a CDP-1,2-diacyl-sn-glycerol + sn-glycerol 3-phosphate = a 1,2-diacyl-sn-glycero-3-phospho-(1'-sn-glycero-3'-phosphate) + CMP + H(+) [RHEA:12593]
